Organism: Pseudomonas rhizosphaerae. Proteins placed by automatic annotation (unreviewed entries).

Sub-pathway: S-adenosyl-L-methionine from L-methionine
Step 1 of 1: methionine adenosyltransferase (EC 2.5.1.6). Genes: metK (LT40_17605, A0A089YRP2)
  L-methionine + ATP + H2O = S-adenosyl-L-methionine + phosphate + diphosphate [RHEA:21080]

Pathway: S-adenosyl-L-methionine biosynthesis (amino-acid biosynthesis) in Pseudomonas rhizosphaerae.
